Organism: Homo sapiens
Evidence: text mining, prediction, high-throughput screens or automatic expansion of pathway diagrams; not curated as such by hand

Text-mined or predicted regulation:
- Transcription factors without a cited paper, each regulates transcription of [this gene product]: GABPA [ENCODE-proximal]

Target: SPAG8
Identifier: Q99932
Protein name: Sperm-associated antigen 8